Glycerol degradation via glycerol kinase pathway in Natrialba chahannaoensis JCM 10990

Class: Polyol metabolism. Proteins placed by automatic annotation (unreviewed entries).

Sub-pathway: sn-glycerol 3-phosphate from glycerol
Step 1 of 1: glycerol kinase (EC 2.7.1.30). Genes: glpK (C482_15046, M0AFP9)
  glycerol + ATP = sn-glycerol 3-phosphate + ADP + H(+) [RHEA:21644]

Sub-pathway: glycerone phosphate from sn-glycerol 3-phosphate (anaerobic route)
Step 1 of 1: glycerol-3-phosphate dehydrogenase (EC 1.1.5.3). Genes: C482_15051 (M0AH46)
  a quinone + sn-glycerol 3-phosphate = dihydroxyacetone phosphate + a quinol [RHEA:18977]
